A KEGG organism pathway
Organism: Idiomarina loihiensis GSL 199 (Prokaryotes > Bacteria > other Gammaproteobacteria > Idiomarina)
Genes are placed on KEGG's reference pathway by orthology. The organism may not use every step.

[Reaction sequence 1 (genes listed for only part of it)]
1. GTP => Formamidopyrimidine nucleoside triphosphate. GTP + H2O <=> Formamidopyrimidine nucleoside triphosphate (R00428, EC 3.5.4.16). Catalysed by GTP cyclohydrolase IB: K734_02445.
2. Formamidopyrimidine nucleoside triphosphate => 2,5-Diaminopyrimidine nucleoside triphosphate. Formamidopyrimidine nucleoside triphosphate + H2O <=> 2,5-Diaminopyrimidine nucleoside triphosphate + Formate (R05046, EC 3.5.4.16). Catalysed by GTP cyclohydrolase IB: K734_02445.
3. 2,5-Diaminopyrimidine nucleoside triphosphate <=> 2,5-Diamino-6-(5'-triphosphoryl-3',4'-trihydroxy-2'-oxopentyl)-amino-4-oxopyrimidine (R05048, EC 3.5.4.16). Catalysed by GTP cyclohydrolase IB: K734_02445.
4. 2,5-Diamino-6-(5'-triphosphoryl-3',4'-trihydroxy-2'-oxopentyl)-amino-4-oxopyrimidine => 7,8-Dihydroneopterin 3'-triphosphate. 7,8-Dihydroneopterin 3'-triphosphate + H2O <=> 2,5-Diamino-6-(5'-triphosphoryl-3',4'-trihydroxy-2'-oxopentyl)-amino-4-oxopyrimidine (R04639, EC 3.5.4.16). Catalysed by GTP cyclohydrolase IB: K734_02445.
5. 7,8-Dihydroneopterin 3'-triphosphate => Dihydroneopterin phosphate. Reaction R04638. No gene is listed for this step.
6. Dihydroneopterin phosphate => 7,8-Dihydroneopterin. Reaction R04621. No gene is listed for this step.
* Alternative to steps 5-6: 7,8-Dihydroneopterin 3'-triphosphate => 7,8-Dihydroneopterin. 7,8-Dihydroneopterin 3'-triphosphate + 3 H2O <=> 7,8-Dihydroneopterin + 3 Orthophosphate (R04620, EC 3.1.3.1). Catalysed by alkaline phosphatase: K734_10125; alkaline phosphatase D: K734_09930, K734_10960.
7. 7,8-Dihydroneopterin => 6-(Hydroxymethyl)-7,8-dihydropterin. 7,8-Dihydroneopterin <=> Glycolaldehyde + 6-(Hydroxymethyl)-7,8-dihydropterin (R03504, EC 4.1.2.25). Catalysed by 7,8-dihydroneopterin aldolase/epimerase/oxygenase: K734_09910.
8. 6-(Hydroxymethyl)-7,8-dihydropterin => 6-Hydroxymethyl-7,8-dihydropterin diphosphate. ATP + 6-(Hydroxymethyl)-7,8-dihydropterin <=> AMP + 6-Hydroxymethyl-7,8-dihydropterin diphosphate (R03503, EC 2.7.6.3). Catalysed by 2-amino-4-hydroxy-6-hydroxymethyldihydropteridine diphosphokinase: K734_07695, K734_09905, K734_11345.
9. From the product of step 7: 6-(Hydroxymethyl)-7,8-dihydropterin => Dihydropteroate. 6-(Hydroxymethyl)-7,8-dihydropterin + 4-Aminobenzoate <=> Dihydropteroate + H2O (R03066, EC 2.5.1.15). Catalysed by dihydropteroate synthase: K734_04895.
10. From the product of step 8: 6-Hydroxymethyl-7,8-dihydropterin diphosphate => Dihydropteroate. 6-Hydroxymethyl-7,8-dihydropterin diphosphate + 4-Aminobenzoate <=> Diphosphate + Dihydropteroate (R03067, EC 2.5.1.15). Catalysed by dihydropteroate synthase: K734_04895.
11. Dihydropteroate => Dihydrofolate. ATP + Dihydropteroate + L-Glutamate <=> ADP + Orthophosphate + Dihydrofolate (R02237, EC 6.3.2.12, 6.3.2.17). Catalysed by dihydrofolate synthase / folylpolyglutamate synthase: K734_05105.
12. Dihydrofolate <=> Tetrahydrofolate. Tetrahydrofolate + NAD+ <=> Dihydrofolate + NADH + H+ (R00936, EC 1.5.1.3). Catalysed by dihydrofolate reductase: K734_02390; dihydromonapterin reductase / dihydrofolate reductase: K734_07700. Alternatively: Tetrahydrofolate + NADP+ <=> Dihydrofolate + NADPH + H+ (R00939, EC 1.5.1.3). Catalysed by dihydrofolate reductase: K734_02390; dihydromonapterin reductase / dihydrofolate reductase: K734_07700.

[Reaction sequence 2 (genes listed for only part of it)]
1. GTP => Formamidopyrimidine nucleoside triphosphate. Reaction R00428 (K734_02445), as in step 1 of reaction sequence 1.
2. Formamidopyrimidine nucleoside triphosphate => 2,5-Diaminopyrimidine nucleoside triphosphate. Reaction R05046 (K734_02445), as in step 2 of reaction sequence 1.
3. 2,5-Diaminopyrimidine nucleoside triphosphate => 2,5-Diamino-6-(5'-triphosphoryl-3',4'-trihydroxy-2'-oxopentyl)-amino-4-oxopyrimidine. Reaction R05048 (K734_02445), as in step 3 of reaction sequence 1.
4. 2,5-Diamino-6-(5'-triphosphoryl-3',4'-trihydroxy-2'-oxopentyl)-amino-4-oxopyrimidine => 7,8-Dihydroneopterin 3'-triphosphate. Reaction R04639 (K734_02445), as in step 4 of reaction sequence 1.
5. 7,8-Dihydroneopterin 3'-triphosphate => 6-Carboxy-5,6,7,8-tetrahydropterin. Reaction R09959. No gene is listed for this step.
6. 6-Carboxy-5,6,7,8-tetrahydropterin => 7-Carboxy-7-carbaguanine. 6-Carboxy-5,6,7,8-tetrahydropterin <=> 7-Carboxy-7-carbaguanine + Ammonia (R10002, EC 4.3.99.3). Catalysed by 7-carboxy-7-deazaguanine synthase: K734_04590.
7. 7-Carboxy-7-carbaguanine => 7-Cyano-7-carbaguanine. 2 ATP + Ammonia + 7-Carboxy-7-carbaguanine <=> 2 AMP + 2 Diphosphate + 7-Cyano-7-carbaguanine (R09978, EC 6.3.4.20). Catalysed by 7-cyano-7-deazaguanine synthase: K734_04595.
8. 7-Cyano-7-carbaguanine => 7-Aminomethyl-7-carbaguanine. 7-Aminomethyl-7-carbaguanine + 2 NADP+ <=> 7-Cyano-7-carbaguanine + 2 NADPH + 2 H+ (R07605, EC 1.7.1.13). Catalysed by 7-cyano-7-deazaguanine reductase: K734_04295.

[Further reactions]
* GTP => 2,5-Diamino-6-(5-phospho-D-ribosylamino)pyrimidin-4(3H)-one. GTP + 4 H2O <=> Formate + 2,5-Diamino-6-(5-phospho-D-ribosylamino)pyrimidin-4(3H)-one + 2 Orthophosphate (R00425, EC 3.5.4.25). Catalysed by 3,4-dihydroxy 2-butanone 4-phosphate synthase / GTP cyclohydrolase II: K734_09410.
* 7,8-Dihydroneopterin => 7,8-Dihydroxanthopterin. 7,8-Dihydroneopterin + Oxygen <=> 7,8-Dihydroxanthopterin + Formate + Glycolaldehyde (R11037, EC 1.13.11.81). Catalysed by 7,8-dihydroneopterin aldolase/epimerase/oxygenase: K734_09910.
* 7,8-Dihydroneopterin <=> 7,8-Dihydromonapterin (R11073, EC 5.1.99.8). Catalysed by 7,8-dihydroneopterin aldolase/epimerase/oxygenase: K734_09910.
* 7,8-Dihydromonapterin => 5,6,7,8-Tetrahydromonapterin. 5,6,7,8-Tetrahydromonapterin + NADP+ <=> 7,8-Dihydromonapterin + NADPH + H+ (R11019, EC 1.5.1.50). Catalysed by dihydromonapterin reductase / dihydrofolate reductase: K734_07700.
* Dihydrofolate <=> Folate. Dihydrofolate + NAD+ <=> Folate + NADH + H+ (R02235, EC 1.5.1.3). Catalysed by dihydrofolate reductase: K734_02390.
* Folate => Tetrahydrofolate. Tetrahydrofolate + 2 NAD+ <=> Folate + 2 NADH + 2 H+ (R00937, EC 1.5.1.3). Catalysed by dihydrofolate reductase: K734_02390.
* Tetrahydrofolate <=> THF-L-glutamate. ATP + Tetrahydrofolate + L-Glutamate <=> ADP + Orthophosphate + THF-L-glutamate (R00942, EC 6.3.2.17). Catalysed by dihydrofolate synthase / folylpolyglutamate synthase: K734_05105.
* Folate => Tetrahydrofolate. Tetrahydrofolate + 2 NADP+ <=> Folate + 2 NADPH + 2 H+ (R00940, EC 1.5.1.3). Catalysed by dihydrofolate reductase: K734_02390.
* Dihydrofolate <=> Folate. Dihydrofolate + NADP+ <=> Folate + NADPH + H+ (R02236, EC 1.5.1.3). Catalysed by dihydrofolate reductase: K734_02390.
* Tetrahydrobiopterin => 4a-Hydroxytetrahydrobiopterin. L-Phenylalanine + Tetrahydrobiopterin + Oxygen <=> L-Tyrosine + 4a-Hydroxytetrahydrobiopterin (R07211, EC 1.14.16.1). Catalysed by phenylalanine-4-hydroxylase: phhA (K734_03635).
* 4a-Hydroxytetrahydrobiopterin => Dihydrobiopterin. 4a-Hydroxytetrahydrobiopterin <=> Dihydrobiopterin + H2O (R04734, EC 4.2.1.96). Catalysed by 4a-hydroxytetrahydrobiopterin dehydratase: phhB (K734_03630).
* 7,8-Dihydrobiopterin => Tetrahydrobiopterin. Tetrahydrobiopterin + NADP+ <=> 7,8-Dihydrobiopterin + NADPH + H+ (R11765, EC 1.5.1.3). Catalysed by dihydrofolate reductase: K734_02390.
* Chorismate => 4-Amino-4-deoxychorismate. Chorismate + L-Glutamine <=> 4-Amino-4-deoxychorismate + L-Glutamate (R01716, EC 2.6.1.85). Catalysed by para-aminobenzoate synthetase component II: K734_11685; para-aminobenzoate synthetase component I: K734_08595.
* 4-Amino-4-deoxychorismate => 4-Aminobenzoate. 4-Amino-4-deoxychorismate <=> 4-Aminobenzoate + Pyruvate (R05553, EC 4.1.3.38). Catalysed by 4-amino-4-deoxychorismate lyase: K734_06725.
* THF-polyglutamate <=> THF-polyglutamate. ATP + THF-polyglutamate(n) + L-Glutamate <=> ADP + Orthophosphate + THF-polyglutamate(n+1) (R04241, EC 6.3.2.17). Catalysed by dihydrofolate synthase / folylpolyglutamate synthase: K734_05105.

[Compounds on the reference map, across all species]
GTP; Tetrahydrofolate; 5-Phospho-alpha-D-ribose 1-diphosphate; 4-Hydroxybenzoate; Chorismate; Glycolaldehyde; Dihydrobiopterin; Tetrahydrobiopterin; Dihydrofolate; Folate; 4-Aminobenzoate; Sepiapterin; Dihydropteroate; 5,6,7,8-Tetrahydromethanopterin; 6-(Hydroxymethyl)-7,8-dihydropterin; 2,5-Diamino-6-(5-phospho-D-ribosylamino)pyrimidin-4(3H)-one; Pyrimidodiazepine; 7,8-Dihydrobiopterin; THF-polyglutamate; 6-Pyruvoyltetrahydropterin; 6-Lactoyl-5,6,7,8-tetrahydropterin; 6-Hydroxymethyl-7,8-dihydropterin diphosphate; 7,8-Dihydroneopterin; 7,8-Dihydroneopterin 3'-triphosphate; Formamidopyrimidine nucleoside triphosphate; 2,5-Diaminopyrimidine nucleoside triphosphate; Molybdopterin; Dihydroneopterin phosphate; Neopterin; 7,8-Dihydromethanopterin; 2,5-Diamino-6-(5'-triphosphoryl-3',4'-trihydroxy-2'-oxopentyl)-amino-4-oxopyrimidine; Biopterin; THF-L-glutamate; 4-Amino-4-deoxychorismate; 4a-Hydroxytetrahydrobiopterin; 7-Cyano-7-carbaguanine; 7-Aminomethyl-7-carbaguanine; Molybdoenzyme molybdenum cofactor; Precursor Z; Tetrahydrosarcinapterin; Adenylated molybdopterin; Guanylyl molybdenum cofactor; 6-Carboxy-5,6,7,8-tetrahydropterin; 7-Carboxy-7-carbaguanine; L-threo-Tetrahydrobiopterin; 4-(beta-D-Ribofuranosyl)aniline 5'-phosphate; N-[(7,8-Dihydropterin-6-yl)methyl]-4-(beta-D-ribofuranosyl)aniline 5'-phosphate; 7,8-Dihydroneopterin 2'-phosphate; 7,8-Dihydroneopterin 2',3'-cyclic phosphate; 5,6,7,8-Tetrahydromonapterin; 7,8-Dihydromonapterin; 7,8-Dihydroxanthopterin; 7,8-Dihydromonapterin 3'-triphosphate; 4-(beta-D-Ribofuranosyl)phenol 5'-phosphate; (8S)-3',8-Cyclo-7,8-dihydroguanosine 5'-triphosphate; Cytidylyl molybdenum cofactor; Thio-molybdenum cofactor; 6-(1'-Hydroxy-2'-oxopropyl)-tetrahydropterin

The pathway described above: Folate biosynthesis - Idiomarina loihiensis GSL 199
KEGG pathway ili00790
Class: Metabolism > Metabolism of cofactors and vitamins

[Modules complete in this genome]
* Tetrahydrofolate biosynthesis, GTP => THF (M00126)

[Related pathways]
* Purine metabolism; Benzoate degradation; Phenylalanine, tyrosine and tryptophan biosynthesis; One carbon pool by folate; Methane metabolism
